Glycerol degradation via glycerol kinase pathway in Helianthus annuus

Class: Polyol metabolism. Proteins placed by automatic annotation (unreviewed entries).

Sub-pathway: sn-glycerol 3-phosphate from glycerol
Step 1 of 1: glycerol kinase (EC 2.7.1.30). Genes: NHO1 (HannXRQ_Chr02g0034821, A0A251VCU0)
  glycerol + ATP = sn-glycerol 3-phosphate + ADP + H(+) [RHEA:21644]
